Reactions with no subsystem in Podospora anserina (strain S / ATCC MYA-4624 / DSM 980 / FGSC 10383)
Subsystem of Path2Models BMID000000141072, a genome-scale metabolic model of Podospora anserina (strain S / ATCC MYA-4624 / DSM 980 / FGSC 10383). It holds 25 reactions and 39 genes.

1. O3-acetyl-L-serine:thiosulfate 2-amino-2-carboxyethyltransferase (reducing, L-cysteine-forming), EC 2.5.1.47, 2.5.1.49, 4.2.99.8
   H(+) + thioredoxin + trioxidosulfanidosulfate(1-) + O-acetyl-L-serine zwitterion ⇌ thioredoxin disulfide + acetate + L-cysteine zwitterion + HSO(3)(-)  (intracellular)
   Genes: PODANS_7_9830 [PODANSg5386] or PODANS_1_11170 [PODANSg5815] or PODANS_3_6930 [PODANSg6532]

2. citrate oxaloacetate-lyase (forming acetate from the pro-S carboxymethyl group of citrate), EC 4.1.3.6
   citrate ⇌ acetate + oxaloacetate  (intracellular)
   Genes: PODANS_6_10000 [PODANS72p205] or PODANS_4_4230 [PODANSg3467] or PODANS_3_6780 [PODANSg6517] or PODANS_3_9290 [PODANSg6774] or PODANS_3_9300 [PODANSg6775]

3. R02508, EC 2.5.1.48
   H(+) + succinate(2-) + cystathionine ⇌ L-cysteine zwitterion + O-succinyl-L-homoserinate(1-)  (intracellular)
   Genes: PODANS_5_5460 [PODANSg9227]

4. R03157, EC 3.1.2.4, 6.2.1.-
   CoA + ATP + 3-hydroxypropanoate ⇌ 3-hydroxypropanoyl-CoA(4-) + ADP + phosphate  (intracellular)
   Genes: PODANS_2_11560 [PODANSg9014]

5. methanol:hydrogen-peroxide oxidoreductase, EC 1.11.1.21, 1.11.1.6, 1.11.1.7
   2 H2O + formaldehyde ⇌ methanol + hydrogen peroxide  (intracellular)
   Genes: PODANS_5_8140 [PODANSg1654] or PODANS_7_1060 [PODANSg2469] or PODANS_7_4240 [PODANSg4619] or PODANS_7_1610 [PODANSg4897] or PODANS_6_11240 [PODANSg3830]

6. Cystathionine L-homocysteine-lyase (deaminating), EC 4.4.1.8
   H2O + cystathionine ⇌ homocysteine zwitterion + NH4(+) + pyruvate  (intracellular)
   Genes: PODANS_6_1410 [PODANSg7402]

7. 2-Acetolactate pyruvate-lyase (carboxylating), EC 2.2.1.6
   pyruvate + 2-Hydroxyethyl-ThPP ⇌ H(+) + 2-acetyllactate + Thiamine diphosphate  (intracellular)
   Genes: PODANS_3_3200 [PODANSg6137] or PODANS_3_6450 [PODANSg6484]

8. pyruvate:NAD+ 2-oxidoreductase (CoA-acetylating), EC 1.2.1.-, 1.2.1.51, 1.2.4.1, 1.8.1.4, 2.3.1.12
   CoA + pyruvate + NAD(+) ⇌ NADH(2-) + CO(2) + acetyl-CoA(4-)  (intracellular)
   Genes: PODANS_1_15800 [PODANSg4052] or PODANS_7_10050 [PODANSg5406] or PODANS_3_2310 [PODANSg6031] or PODANS_5_5810 [PODANSg9262]

9. Acetyl-CoA:carbon-dioxide ligase (ADP-forming), EC 6.4.1.2
   acetyl-CoA(4-) + Carboxybiotin-carboxyl-carrier protein ⇌ malonyl-CoA(5-) + Holo-[carboxylase]  (intracellular)
   Genes: PODANS_7_3800 [PODANSg4668]

10. biotin-carboxyl-carrier-protein:carbon-dioxide ligase (ADP-forming), EC 6.3.4.14
   ATP + bicarbonate + Holo-[carboxylase] ⇌ Carboxybiotin-carboxyl-carrier protein + ADP + phosphate  (intracellular)
   Genes: PODANS_7_3800 [PODANSg4668]

11. 3-methyl-2-oxobutanoate:[dihydrolipoyllysine-residue (2-methylpropanoyl)transferase] lipoyllysine 2-oxidoreductase (decarboxylating, acceptor-2-methylpropanoylating), EC 1.2.4.4
   H(+) + 3-methyl-2-oxobutanoate + Enzyme N6-(lipoyl)lysine ⇌ CO(2) + [Dihydrolipoyllysine-residue (2-methylpropanoyl)transferase] S-(2-methylpropanoyl)dihydrolipoyllysine  (intracellular)
   Genes: PODANS_4_8840 [PODANSg2968] or PODANS_4_6250 [PODANSg3246]

12. (S)-3-Methyl-2-oxopentanoate:[dihydrolipoyllysine-residue (2-methylpropanoyl)transferase] lipoyllysine 2-oxidoreductase (decarboxylating, acceptor-2-methylpropanoylating), EC 1.2.4.4
   H(+) + (S)-3-methyl-2-oxovalerate + Enzyme N6-(lipoyl)lysine ⇌ CO(2) + [Dihydrolipoyllysine-residue (2-methylpropanoyl)transferase] S-(2-methylbutanoyl)dihydrolipoyllysine  (intracellular)
   Genes: PODANS_4_8840 [PODANSg2968] or PODANS_4_6250 [PODANSg3246]

13. 4-methyl-2-oxopentanoate:[dihydrolipoyllysine-residue (2-methylpropanoyl)transferase] lipoyllysine 2-oxidoreductase (decarboxylating, acceptor-2-methylpropanoylating), EC 1.2.4.4
   H(+) + 4-methyl-2-oxopentanoate + Enzyme N6-(lipoyl)lysine ⇌ CO(2) + [Dihydrolipoyllysine-residue (2-methylpropanoyl)transferase] S-(3-methylbutanoyl)dihydrolipoyllysine  (intracellular)
   Genes: PODANS_4_8840 [PODANSg2968] or PODANS_4_6250 [PODANSg3246]

14. 2-Oxoglutarate dehydrogenase complex, EC 1.2.1.52, 1.2.4.2, 1.8.1.4, 2.3.1.61
   CoA + 2-oxoglutarate + NAD(+) ⇌ NADH(2-) + CO(2) + succinyl-CoA(5-)  (intracellular)
   Genes: PODANS_6_5560 [PODANSg7089] or PODANS_5_5370 [PODANSg9218] or PODANS_5_5810 [PODANSg9262]

15. 2-oxoglutarate:[dihydrolipoyllysine-residue succinyltransferase]-lipoyllysine 2-oxidoreductase (decarboxylating, acceptor-succinylating), EC 1.2.4.2
   2 H(+) + 2-oxoglutarate + Enzyme N6-(lipoyl)lysine ⇌ CO(2) + [Dihydrolipoyllysine-residue succinyltransferase] S-succinyldihydrolipoyllysine  (intracellular)
   Genes: PODANS_6_5560 [PODANSg7089] or PODANS_5_5370 [PODANSg9218] or PODANS_5_5810 [PODANSg9262]

16. (1R,2S)-1-hydroxybutane-1,2,4-tricarboxylate:NAD+ oxidoreductase (decarboxylating), EC 1.1.1.87
   H(+) + oxalo-glutarate ⇌ CO(2) + 2-oxoadipate(2-)  (intracellular)
   Genes: PODANS_1_6340 [PODANSg09901]

17. RXN-13158.c, EC 1.1.1.85
   NAD(+) + (2R,3S)-3-isopropylmalate(2-) ⇌ NADH(2-) + CO(2) + 4-methyl-2-oxopentanoate  (intracellular)
   Genes: PODANS_7_8770 [PODANSg5277]

18. 2-Propyn-1-al:NAD+ oxidoreductase, EC 1.2.1.3
   H2O + prop-2-ynal + NAD(+) ⇌ 2 H(+) + NADH(2-) + propynoate  (intracellular)
   Genes: PODANS_6_4990 [PODANSg7034]

19. (1R,2S)-1-hydroxybutane-1,2,4-tricarboxylate:NAD+ oxidoreductase (decarboxylating), EC 1.1.1.155, 1.1.1.87
   H(+) + NADH(2-) + oxalo-glutarate ⇌ NAD(+) + (1R,2S)-homoisocitrate  (intracellular)
   Genes: PODANS_1_6340 [PODANSg09901]

20. L-Histidinol:NAD+ oxidoreductase, EC 1.1.1.23
   3 H(+) + 2 NADH(2-) + L-histidine zwitterion ⇌ L-histidinol(1+) + H2O + 2 NAD(+)  (intracellular)
   Genes: PODANS_1_11510 [PODANSg5851]

21. citrate hydroxymutase, EC 4.2.1.3
   isocitrate(3-) ⇌ citrate  (intracellular)
   Genes: PODANS_2_12390 [PODANSg9101] or PODANS_5_5970 [PODANSg9278]

22. squalene synthase, EC 2.5.1.21
   H(+) + 2 Farnesyl diphosphate + NADPH ⇌ 2 diphosphate(3-) + squalene + NADP(+)  (intracellular)
   Genes: PODANS_5_4960 [PODANSg2377]

23. succinate:acceptor oxidoreductase, EC 1.3.99.1
   AH2 + fumarate(2-) ⇌ succinate(2-) + an oxidized electron acceptor  (intracellular)
   Genes: PODANS_1_3300 [PODANSg09574] or PODANS_1_8920 [PODANSg5587] or PODANS_1_9290 [PODANSg5625] or PODANS_2_7010 [PODANSg8525]

24. 3-isopropylmalate dehydratase, EC 4.2.1.33
   (2S)-2-isopropylmalate(2-) ⇌ (2R,3S)-3-isopropylmalate(2-)  (intracellular)
   Genes: PODANS_3_3650 [PODANSg6185]

25. BIOMASS_REACTION
   glycine + L-tyrosine zwitterion + L-aspartate(1-) + L-lysinium(1+) + L-threonine zwitterion + L-isoleucine zwitterion + L-leucine zwitterion + L-valine zwitterion + L-argininium(1+) + L-asparagine zwitterion + glutamate(1-) + L-glutamine zwitterion + L-proline + L-histidine zwitterion + L-alanine zwitterion + L-serine + L-cysteine zwitterion + L-methionine zwitterion + L-phenylalanine + L-tryptophan zwitterion + AMP + GMP(3-) + CMP + UMP(2-) + dAMP + dGMP(2-) + dCMP(2-) + dTMP + glycogen + ATP → ADP + phosphate + biomass  (biomass)

Genes: PODANS_7_3800, PODANS_7_9830, PODANS_1_11170, PODANS_3_6930, PODANS_2_11560, PODANS_6_4990, PODANS_3_3200, PODANS_3_6450, PODANS_5_8140, PODANS_7_1060, PODANS_7_4240, PODANS_7_1610, PODANS_6_11240, PODANS_5_5460, PODANS_6_1410, PODANS_4_8840, PODANS_4_6250, PODANS_2_12390, PODANS_5_5970, PODANS_5_4960, PODANS_1_15800, PODANS_7_10050, PODANS_3_2310, PODANS_5_5810, PODANS_6_5560, PODANS_5_5370, PODANS_1_3300, PODANS_1_8920, PODANS_1_9290, PODANS_2_7010, PODANS_6_10000, PODANS_4_4230, PODANS_3_6780, PODANS_3_9290, PODANS_3_9300, PODANS_1_6340, PODANS_7_8770, PODANS_3_3650, PODANS_1_11510